Organism: Fischerella thermalis JSC-11. Proteins placed by automatic annotation (unreviewed entries).

Member: anhydro-N-acetylmuramic acid kinase (EC 2.7.1.170). Genes: anmK (FJSC11DRAFT_1258, G6FQW1)
  1,6-anhydro-N-acetyl-beta-muramate + ATP + H2O = N-acetyl-D-muramate 6-phosphate + ADP + H(+) [RHEA:24952]

Pathway: 1,6-anhydro-N-acetylmuramate degradation (amino-sugar metabolism) in Fischerella thermalis JSC-11.
